Protein homeostasis > ubiquitin-proteasome system > ubiquitin-fold protein conjugation > Cullin-based ubiquitylation complexes > SKP1-CUL1-FBX (SCF) E3 ubiquitin ligase complexes > F-BOX substrate adaptor activities > substrate adaptor (UFO)
Oryza sativa Japonica Group, MapMan bin assignment (MapMan store resource 541)

Identifier: 19.2.2.8.1.4.1
Parent bin: Protein homeostasis > ubiquitin-proteasome system > ubiquitin-fold protein conjugation > Cullin-based ubiquitylation complexes > SKP1-CUL1-FBX (SCF) E3 ubiquitin ligase complexes > F-BOX substrate adaptor activities

Genes assigned to this bin (1):
- LOC107277138 (protein ABERRANT PANICLE ORGANIZATION 1)
